CTP biosynthesis via de novo pathway in Microcystis aeruginosa NIES-843

Class: Pyrimidine metabolism. Proteins placed by automatic annotation (unreviewed entries).

Sub-pathway: UDP from UMP (UMPK route)
Step 1 of 1: UMP kinase (EC 2.7.4.22). Genes: pyrH (MAE_30550, B0JKT8)
  UMP + ATP = UDP + ADP [RHEA:24400]
